A KEGG organism pathway
Organism: Daktulosphaira vitifoliae (grape phylloxera) (Eukaryotes > Animals > Insects > other Insecta)
Genes are placed on KEGG's reference pathway by orthology. The organism may not use every step.

Reaction sequence 1 (genes listed for only part of it):
(1) L-Tyrosine => 3,4-Dihydroxy-L-phenylalanine. Tetrahydrobiopterin + L-Tyrosine + Oxygen <=> 3,4-Dihydroxy-L-phenylalanine + Dihydrobiopterin + H2O (R01815, EC 1.14.16.2). Catalysed by tyrosine 3-monooxygenase: ple (126908407).
(2) 3,4-Dihydroxy-L-phenylalanine => Dopamine. 3,4-Dihydroxy-L-phenylalanine <=> Dopamine + CO2 (R02080, EC 4.1.1.28). Catalysed by aromatic-L-amino-acid/L-tryptophan decarboxylase: 126899409, 126905216.
(3) Dopamine => L-Noradrenaline. Dopamine + 2 Ascorbate + Oxygen <=> L-Noradrenaline + 2 Monodehydroascorbate + H2O (R02535, EC 1.14.17.1). Catalysed by dopamine beta-monooxygenase: 126908822, 126909213.
(4) L-Noradrenaline => L-Adrenaline. Reaction R02533. No gene is listed for this step.

Further reactions:
* L-Tyrosine <=> 3-(4-Hydroxyphenyl)pyruvate. L-Tyrosine + 2-Oxoglutarate <=> 3-(4-Hydroxyphenyl)pyruvate + L-Glutamate (R00734, EC 2.6.1.1). Catalysed by aspartate aminotransferase, cytoplasmic: Got1 (126901339); aspartate aminotransferase, mitochondrial: Got2 (126902715).
* 4-Fumarylacetoacetate => Acetoacetate + Fumarate. Acetoacetate + Fumarate <=> 4-Fumarylacetoacetate + H2O (R01364, EC 3.7.1.2). Catalysed by fumarylacetoacetase: 126900405, 126909819.
* 3,4-Dihydroxyphenylacetaldehyde => 3,4-Dihydroxyphenylacetate. 3,4-Dihydroxyphenylacetaldehyde + NAD+ + H2O <=> 3,4-Dihydroxyphenylacetate + NADH + H+ (R03300, EC 1.2.1.5). Catalysed by aldehyde dehydrogenase (NAD(P)+): Aldh-III (126906265).
* 3,4-Dihydroxyphenylacetaldehyde => 3,4-Dihydroxyphenylacetate. 3,4-Dihydroxyphenylacetaldehyde + NADP+ + H2O <=> 3,4-Dihydroxyphenylacetate + NADPH + H+ (R03302, EC 1.2.1.5). Catalysed by aldehyde dehydrogenase (NAD(P)+): Aldh-III.
* L-Tyrosine => Tyramine. L-Tyrosine <=> Tyramine + CO2 (R00736, EC 4.1.1.28). Catalysed by aromatic-L-amino-acid/L-tryptophan decarboxylase: 126899409, 126905216.
* 4-Hydroxyphenylacetaldehyde <=> 4-Hydroxyphenylacetate. 4-Hydroxyphenylacetaldehyde + NAD+ + H2O <=> 4-Hydroxyphenylacetate + NADH + H+ (R02695, EC 1.2.1.5). Catalysed by aldehyde dehydrogenase (NAD(P)+): Aldh-III.
* 4-Hydroxyphenylacetaldehyde <=> 4-Hydroxyphenylacetate. 4-Hydroxyphenylacetaldehyde + NADP+ + H2O <=> 4-Hydroxyphenylacetate + NADPH + H+ (R02697, EC 1.2.1.5). Catalysed by aldehyde dehydrogenase (NAD(P)+): Aldh-III.
* 3-(4-Hydroxyphenyl)pyruvate <=> 2-Hydroxy-3-(4-hydroxyphenyl)propenoate (R03342, EC 5.3.2.1). Catalysed by phenylpyruvate tautomerase: 126894285, 126894820, 126900818.
* 3-Methoxy-4-hydroxyphenylacetaldehyde => Homovanillate. 3-Methoxy-4-hydroxyphenylacetaldehyde + NAD+ + H2O <=> Homovanillate + NADH + H+ (R04888, EC 1.2.1.5). Catalysed by aldehyde dehydrogenase (NAD(P)+): Aldh-III.
* 3-Methoxy-4-hydroxyphenylacetaldehyde => Homovanillate. 3-Methoxy-4-hydroxyphenylacetaldehyde + NADP+ + H2O <=> Homovanillate + NADPH + H+ (R04889, EC 1.2.1.5). Catalysed by aldehyde dehydrogenase (NAD(P)+): Aldh-III.
* 3,4-Dihydroxymandelaldehyde <=> 3,4-Dihydroxymandelate. 3,4-Dihydroxymandelaldehyde + NAD+ + H2O <=> 3,4-Dihydroxymandelate + NADH + H+ (R04882, EC 1.2.1.5). Catalysed by aldehyde dehydrogenase (NAD(P)+): Aldh-III.
* 3,4-Dihydroxymandelaldehyde <=> 3,4-Dihydroxymandelate. 3,4-Dihydroxymandelaldehyde + NADP+ + H2O <=> 3,4-Dihydroxymandelate + NADPH + H+ (R04883, EC 1.2.1.5). Catalysed by aldehyde dehydrogenase (NAD(P)+): Aldh-III.
* 3-Methoxy-4-hydroxyphenylglycolaldehyde => 3-Methoxy-4-hydroxymandelate. 3-Methoxy-4-hydroxyphenylglycolaldehyde + NAD+ + H2O <=> 3-Methoxy-4-hydroxymandelate + NADH + H+ (R04891, EC 1.2.1.5). Catalysed by aldehyde dehydrogenase (NAD(P)+): Aldh-III.
* 3-Methoxy-4-hydroxyphenylglycolaldehyde => 3-Methoxy-4-hydroxymandelate. 3-Methoxy-4-hydroxyphenylglycolaldehyde + NADP+ + H2O <=> 3-Methoxy-4-hydroxymandelate + NADPH + H+ (R04892, EC 1.2.1.5). Catalysed by aldehyde dehydrogenase (NAD(P)+): Aldh-III.
* 3,4-Dihydroxyphenylethyleneglycol <=> 3,4-Dihydroxymandelaldehyde. 3,4-Dihydroxyphenylethyleneglycol + NAD+ <=> 3,4-Dihydroxymandelaldehyde + NADH + H+ (R04880, EC 1.1.1.1). Catalysed by S-(hydroxymethyl)glutathione dehydrogenase / alcohol dehydrogenase: Fdh (126900354).

Other genes on the map:
* Tdc2 (126903201): tyrosine decarboxylase isoform X1 [K22329; EC 4.1.1.25]

Compounds on the reference map, across all species:
Pyruvate; Succinate; L-Tyrosine; Fumarate; Phenol; Acetoacetate; Succinate semialdehyde; 3,4-Dihydroxy-L-phenylalanine; Tyramine; Hydroquinone; Homogentisate; L-Noradrenaline; 2,5-Dihydroxybenzoate; 4-Hydroxyphenylacetate; L-Adrenaline; 4-Coumarate; Dopaquinone; 4-Maleylacetoacetate; 3,5-Diiodo-L-tyrosine; 4-Fumarylacetoacetate; 3,4-Dihydroxyphenylacetate; 3-(4-Hydroxyphenyl)pyruvate; Maleic acid; L-Dopachrome; Thyroxine; Rosmarinate; Maleylpyruvate; N-Methyltyramine; Triiodothyronine; 3-Fumarylpyruvate; 3-Iodo-L-tyrosine; 2-Oxohept-3-enedioate; 4-Chlorophenylacetate; Dopamine; 4-Hydroxyphenylacetaldehyde; (R)-3-(4-Hydroxyphenyl)lactate; 3,4-Dihydroxyphenylacetaldehyde; 3-(3,4-Dihydroxyphenyl)pyruvate; 5-Carboxy-2-oxohept-3-enedioate; 5,6-Dihydroxyindole-2-carboxylate; 5-Carboxymethyl-2-hydroxymuconate; 3-Amino-3-(4-hydroxyphenyl)propanoate; 2-Hydroxy-5-carboxymethylmuconate semialdehyde; 4-(L-Alanin-3-yl)-2-hydroxy-cis,cis-muconate 6-semialdehyde; 5-(L-Alanin-3-yl)-2-hydroxy-cis,cis-muconate 6-semialdehyde; 4-Hydroxyphenylacetyl-CoA; 2-Hydroxy-3-(4-hydroxyphenyl)propenoate; 3,4-Dihydroxyphenylethyleneglycol; 3,4-Dihydroxymandelaldehyde; 5,6-Dihydroxyindole; Indole-5,6-quinone; 3,4-Dihydroxymandelate; 3-Methoxy-4-hydroxyphenylacetaldehyde; Homovanillate; 3-Methoxy-4-hydroxyphenylglycolaldehyde; 3-Methoxy-4-hydroxymandelate; Gentisate aldehyde; 3-Methoxytyramine; L-Metanephrine; L-Normetanephrine; 3-Hydroxyphenylacetate; 3-Methoxy-4-hydroxyphenylethyleneglycol; 4-Hydroxyphenylacetylglutamic acid; p-Hydroxyphenylacetylglycine; 2-Hydroxyhepta-2,4-dienedioate; 2-Carboxy-2,3-dihydro-5,6-dihydroxyindole; 4-Hydroxyphenylethanol; Salidroside; Stizolobate; Stizolobinate; Hordenine; 2,4-Dihydroxyhept-2-enedioate; 3,4-Dihydroxyphenylpropanoate; Cysteinyldopa; Phaeomelanin; Eumelanin; 5,6-Indolequinone-2-carboxylic acid; (R)-3-(3,4-Dihydroxyphenyl)lactate

Name of this pathway: Tyrosine metabolism - Daktulosphaira vitifoliae (grape phylloxera)
KEGG pathway dvt00350
Class: Metabolism > Amino acid metabolism

Related pathways:
* Citrate cycle (TCA cycle); Phenylalanine metabolism; Phenylalanine, tyrosine and tryptophan biosynthesis; Pyruvate metabolism; Butanoate metabolism
